IMP biosynthesis via de novo pathway in Metarhizium album ARSEF 1941

Class: Purine metabolism. Proteins placed by automatic annotation (unreviewed entries).

Sub-pathway: 5-amino-1-(5-phospho-D-ribosyl)imidazole from N(2)-formyl-N(1)-(5-phospho-D-ribosyl)glycinamide
Step 1 of 2: phosphoribosylformylglycinamidine synthase (EC 6.3.5.3). Genes: MAM_08421 (A0A0B2WJ70)
  N(2)-formyl-N(1)-(5-phospho-beta-D-ribosyl)glycinamide + L-glutamine + ATP + H2O = 2-formamido-N(1)-(5-O-phospho-beta-D-ribosyl)acetamidine + L-glutamate + ADP + phosphate + H(+) [RHEA:17129]
Step 2 of 2: phosphoribosylformylglycinamidine cyclo-ligase (EC 6.3.3.1). Genes: MAM_06119 (A0A0B2WQV5)
  2-formamido-N(1)-(5-O-phospho-beta-D-ribosyl)acetamidine + ATP = 5-amino-1-(5-phospho-beta-D-ribosyl)imidazole + ADP + phosphate + H(+) [RHEA:23032]
Step 2 of 2: phosphoribosylformylglycinamidine cyclo-ligase (EC 6.3.3.1); phosphoribosylamine--glycine ligase (EC 6.3.4.13). Genes: MAM_04727 (A0A0B2WWA6)
  2-formamido-N(1)-(5-O-phospho-beta-D-ribosyl)acetamidine + ATP = 5-amino-1-(5-phospho-beta-D-ribosyl)imidazole + ADP + phosphate + H(+) [RHEA:23032]
  5-phospho-beta-D-ribosylamine + glycine + ATP = N(1)-(5-phospho-beta-D-ribosyl)glycinamide + ADP + phosphate + H(+) [RHEA:17453]

Sub-pathway: 5-amino-1-(5-phospho-D-ribosyl)imidazole-4-carboxylate from 5-amino-1-(5-phospho-D-ribosyl)imidazole (carboxylase route)
Step 1 of 1: phosphoribosylaminoimidazole carboxylase (EC 4.1.1.21). Genes: MAM_04091 (A0A0B2WZS3)
  5-amino-1-(5-phospho-D-ribosyl)imidazole-4-carboxylate + H(+) = 5-amino-1-(5-phospho-beta-D-ribosyl)imidazole + CO2 [RHEA:10792]

Sub-pathway: IMP from 5-formamido-1-(5-phospho-D-ribosyl)imidazole-4-carboxamide
Step 1 of 1: IMP cyclohydrolase (EC 3.5.4.10); phosphoribosylaminoimidazolecarboxamide formyltransferase (EC 2.1.2.3). Genes: MAM_01898 (A0A0B2X3H2)
  IMP + H2O = 5-formamido-1-(5-phospho-D-ribosyl)imidazole-4-carboxamide [RHEA:18445]
  (6R)-10-formyltetrahydrofolate + 5-amino-1-(5-phospho-beta-D-ribosyl)imidazole-4-carboxamide = 5-formamido-1-(5-phospho-D-ribosyl)imidazole-4-carboxamide + (6S)-5,6,7,8-tetrahydrofolate [RHEA:22192]

Sub-pathway: N(1)-(5-phospho-D-ribosyl)glycinamide from 5-phospho-alpha-D-ribose 1-diphosphate
Step 1 of 2: amidophosphoribosyltransferase (EC 2.4.2.14). Genes: MAM_01482 (A0A0B2X2Z8)
  5-phospho-beta-D-ribosylamine + L-glutamate + diphosphate = 5-phospho-alpha-D-ribose 1-diphosphate + L-glutamine + H2O [RHEA:14905]

Not placed at a step:
Other members. Genes: MAM_02133 (A0A0B2X465)
